# Amino acid metabolism > biosynthesis > glutamate family > glutamate-derived amino acids > arginine > carbamoyl phosphate synthetase heterodimer

Organism: Tarenaya hassleriana
Source: MapMan bin assignment (PLAZA 5.0)

Amino acid metabolism > biosynthesis > glutamate family > glutamate-derived amino acids > arginine > carbamoyl phosphate synthetase heterodimer > large subunit (2):
- THA.LOC104800615
- THA.LOC104826356

Amino acid metabolism > biosynthesis > glutamate family > glutamate-derived amino acids > arginine > carbamoyl phosphate synthetase heterodimer > small subunit (1):
- THA.LOC104820363

Identifier: 4.1.1.1.2.1
Parent bin: Amino acid metabolism > biosynthesis > glutamate family > glutamate-derived amino acids > arginine
Child terms with annotated genes: Amino acid metabolism > biosynthesis > glutamate family > glutamate-derived amino acids > arginine > carbamoyl phosphate synthetase heterodimer > large subunit (2); Amino acid metabolism > biosynthesis > glutamate family > glutamate-derived amino acids > arginine > carbamoyl phosphate synthetase heterodimer > small subunit (1)
